Organism: Chionis minor. Proteins placed by automatic annotation (unreviewed entries).

Member: glycine hydroxymethyltransferase (EC 2.1.2.1). Genes: Shmt1 (CHIMIN_R01635, A0A7K7FZE7)
  (6R)-5,10-methylene-5,6,7,8-tetrahydrofolate + glycine + H2O = (6S)-5,6,7,8-tetrahydrofolate + L-serine [RHEA:15481]
Member: methylenetetrahydrofolate reductase (NADPH) (EC 1.5.1.53); methylenetetrahydrofolate reductase [NAD(P)H] (EC 1.5.1.20). Genes: Mthfr (CHIMIN_R00185, A0A7K7F1B3)
  (6S)-5-methyl-5,6,7,8-tetrahydrofolate + NADP(+) = (6R)-5,10-methylene-5,6,7,8-tetrahydrofolate + NADPH + H(+) [RHEA:19817]
Member: methenyltetrahydrofolate cyclohydrolase (EC 3.5.4.9); formate--tetrahydrofolate ligase (EC 6.3.4.3). Genes: Mthfd1 (CHIMIN_R10798, A0A7K7FGM6)
  (6R)-5,10-methenyltetrahydrofolate + H2O = (6R)-10-formyltetrahydrofolate + H(+) [RHEA:23700]
  (6S)-5,6,7,8-tetrahydrofolate + formate + ATP = (6R)-10-formyltetrahydrofolate + ADP + phosphate [RHEA:20221]
Other members. Genes: Mthfd1l (CHIMIN_R13843, A0A7K7EZU8), Shmt2 (CHIMIN_R04229, A0A7K7FUS1)

Pathway: tetrahydrofolate interconversion (one-carbon metabolism) in Chionis minor.
